A KEGG organism pathway
Organism: Panicum virgatum (switchgrass) (Eukaryotes > Plants > Monocots > Grass family)
Projected from a reference pathway through KEGG orthologs, so not all of it need apply to this organism.

Reactions
L-Leucine <=> 4-Methyl-2-oxopentanoate. L-Leucine + 2-Oxoglutarate <=> 4-Methyl-2-oxopentanoate + L-Glutamate (R01090, EC 2.6.1.42). Catalysed by branched-chain amino acid aminotransferase: 120641412, 120688481, 120689765, 120690563, 120646774, 120647627, 120693904, 120680697, 120651185, 120651771.
L-Valine <=> 3-Methyl-2-oxobutanoic acid. L-Valine + 2-Oxoglutarate <=> 3-Methyl-2-oxobutanoic acid + L-Glutamate (R01214, EC 2.6.1.42). Catalysed by branched-chain amino acid aminotransferase: 120641412, 120688481, 120689765, 120690563, 120646774, 120647627, 120693904, 120680697, 120651185, 120651771.
L-Isoleucine <=> (S)-3-Methyl-2-oxopentanoic acid. L-Isoleucine + 2-Oxoglutarate <=> (S)-3-Methyl-2-oxopentanoic acid + L-Glutamate (R02199, EC 2.6.1.42). Catalysed by branched-chain amino acid aminotransferase: 120641412, 120688481, 120689765, 120690563, 120646774, 120647627, 120693904, 120680697, 120651185, 120651771.
2-(2'-Methylthio)ethylmalic acid <=> 3-(2'-Methylthio)ethylmalic acid (R08620, EC 4.2.1.170). Catalysed by 3-isopropylmalate/(R)-2-methylmalate dehydratase large subunit: 120707684, 120654514.
2-Oxo-5-methylthiopentanoic acid <=> Homomethionine. 2-Oxo-5-methylthiopentanoic acid + L-Amino acid <=> Homomethionine + 2-Oxo acid (R08622, EC 2.6.1.-). Catalysed by branched-chain amino acid aminotransferase: 120641412, 120688481, 120689765, 120690563, 120646774, 120647627, 120693904, 120680697, 120651185, 120651771.
2-(3'-Methylthio)propylmalic acid <=> 3-(3'-Methylthio)propylmalic acid (R08624, EC 4.2.1.170). Catalysed by 3-isopropylmalate/(R)-2-methylmalate dehydratase large subunit: 120707684, 120654514.
2-Oxo-6-methylthiohexanoic acid <=> Dihomomethionine. 2-Oxo-6-methylthiohexanoic acid + L-Amino acid <=> Dihomomethionine + 2-Oxo acid (R08626, EC 2.6.1.-). Catalysed by branched-chain amino acid aminotransferase: 120641412, 120688481, 120689765, 120690563, 120646774, 120647627, 120693904, 120680697, 120651185, 120651771.
2-(4'-Methylthio)butylmalic acid <=> 3-(4'-Methylthio)butylmalic acid (R08628, EC 4.2.1.170). Catalysed by 3-isopropylmalate/(R)-2-methylmalate dehydratase large subunit: 120707684, 120654514.
2-(5'-Methylthio)pentylmalic acid <=> 3-(5'-Methylthio)pentylmalic acid (R08634, EC 4.2.1.170). Catalysed by 3-isopropylmalate/(R)-2-methylmalate dehydratase large subunit: 120707684, 120654514.
2-(6'-Methylthio)hexylmalic acid <=> 3-(6'-Methylthio)hexylmalic acid (R08641, EC 4.2.1.170). Catalysed by 3-isopropylmalate/(R)-2-methylmalate dehydratase large subunit: 120707684, 120654514.
2-(7'-Methylthio)heptylmalic acid <=> 3-(7'-Methylthio)heptylmalic acid (R08645, EC 4.2.1.170). Catalysed by 3-isopropylmalate/(R)-2-methylmalate dehydratase large subunit: 120707684, 120654514.
L-Tyrosine => (E)-4-Hydroxyphenylacetaldoxime. L-Tyrosine + 2 Oxygen + 2 [Reduced NADPH---hemoprotein reductase] <=> (E)-4-Hydroxyphenylacetaldehyde oxime + 2 [Oxidized NADPH---hemoprotein reductase] + 3 H2O + CO2 (R10671, EC 1.14.14.36). Catalysed by tyrosine N-monooxygenase: 120669225.

This pathway is Glucosinolate biosynthesis - Panicum virgatum (switchgrass).
KEGG pathway pvir00966
Class: Metabolism > Biosynthesis of other secondary metabolites

Glucosinolates are biologically active secondary metabolites found in Brassicaceae (mustard family) and related families.These compounds are genetically variable within plant species and used as natural pesticides, such as against insect herbivores. All glucosinolates share a common structure consisting of a beta-thioglucose moiety, a sulfonated oxime moiety, and a variable aglycone side chain derived from an alpha-amino acid. Genes encoding glucosinolate biosynthetic enzymes have been identified in Arabidopsis thaliana by genetic polymorphisms and loss-of-function mutations. This map shows examples of side chain elongation in methionine-derived glucosinolates and the core pathway for biosynthesis of glucosinolates from amino acids.
